Arginine biosynthesis in Haematobacter massiliensis OT1

Genome GCF_004328555.1 (Alphaproteobacteria); 12 of 12 orthologous groups present.

- ArgA, N-acetylglutamate synthase (COG1246; EC 2.3.1.1): HmaOT1_RS05180 (WP_035713761.1, 149 aa), HmaOT1_RS15145 (WP_035710362.1, 208 aa), HmaOT1_RS18005 (WP_035711658.1, 200 aa)
  L-glutamate + acetyl-CoA = N-acetyl-L-glutamate + CoA + H(+)
- ArgJ, Glutamate N-acetyltransferase (ornithine transacetylase) (COG1364; EC 2.3.1.1;EC 2.3.1.35): HmaOT1_RS13015 (WP_035709342.1, 457 aa)
  L-glutamate + acetyl-CoA = N-acetyl-L-glutamate + CoA + H(+); N(2)-acetyl-L-ornithine + L-glutamate = N-acetyl-L-glutamate + L-ornithine
- ArgB, N-acetylglutamate kinase (COG0548; EC 2.7.2.8): HmaOT1_RS10595 (WP_035714314.1, 292 aa)
  N-acetyl-L-glutamate + ATP = N-acetyl-L-glutamyl 5-phosphate + ADP
- ArgC, N-acetyl-gamma-glutamylphosphate reductase (COG0002; EC 1.2.1.38): HmaOT1_RS05970 (WP_035713136.1, 342 aa)
  N-acetyl-L-glutamate 5-semialdehyde + phosphate + NADP(+) = N-acetyl-L-glutamyl 5-phosphate + NADPH + H(+)
- ArgD, Acetylornithine aminotransferase (COG0160; EC 2.6.1.11): HmaOT1_RS16210 (WP_035710749.1, 426 aa)
  N(2)-acetyl-L-ornithine + 2-oxoglutarate = N-acetyl-L-glutamate 5-semialdehyde + L-glutamate
- ArgD, Acetylornithine aminotransferase (COG4992; EC 2.6.1.11;EC 2.6.1.17): HmaOT1_RS06365 (WP_035713865.1, 398 aa), HmaOT1_RS14810 (WP_051911103.1, 901 aa)
  N(2)-acetyl-L-ornithine + 2-oxoglutarate = N-acetyl-L-glutamate 5-semialdehyde + L-glutamate; N-succinyl-(2S,6S)-2,6-diaminopimelate + 2-oxoglutarate = (S)-2-succinylamino-6-oxoheptanedioate + L-glutamate
- ArgE, Acetylornithine deacetylase (COG0624; EC 3.5.1.16): HmaOT1_RS03205 (WP_035707649.1, 378 aa), HmaOT1_RS04210 (WP_035708061.1, 416 aa), HmaOT1_RS05170 (WP_035713764.1, 433 aa), HmaOT1_RS08960 (WP_035706178.1, 460 aa), HmaOT1_RS11300 (WP_035708653.1, 386 aa), HmaOT1_RS16690 (WP_051911144.1, 385 aa), HmaOT1_RS17460 (WP_035711467.1, 389 aa), HmaOT1_RS17725 (WP_035711559.1, 418 aa)
  N(2)-acetyl-L-ornithine + H2O = L-ornithine + acetate
- CarA, Carbamoylphosphate synthase small subunit (COG0505; EC 6.3.5.5): HmaOT1_RS11085 (WP_035708595.1, 387 aa)
  hydrogencarbonate + L-glutamine + 2 ATP + H2O = carbamoyl phosphate + L-glutamate + 2 ADP + phosphate + 2 H(+)
- CarB, Carbamoylphosphate synthase large subunit (COG0458; EC 6.3.5.5): HmaOT1_RS03355 (WP_035708344.1, 1109 aa)
  hydrogencarbonate + L-glutamine + 2 ATP + H2O = carbamoyl phosphate + L-glutamate + 2 ADP + phosphate + 2 H(+)
- ArgF, Ornithine carbamoyltransferase (COG0078; EC 2.1.3.3): HmaOT1_RS06375 (WP_035713862.1, 308 aa), HmaOT1_RS17505 (WP_035711484.1, 333 aa)
  carbamoyl phosphate + L-ornithine = L-citrulline + phosphate + H(+)
- ArgG, Argininosuccinate synthase (COG0137; EC 6.3.4.5): HmaOT1_RS12535 (WP_035709154.1, 407 aa)
  L-citrulline + L-aspartate + ATP = 2-(N(omega)-L-arginino)succinate + AMP + diphosphate + H(+)
- ArgH, Argininosuccinate lyase (COG0165; EC 4.3.2.1): HmaOT1_RS11660 (WP_035709488.1, 468 aa)
  2-(N(omega)-L-arginino)succinate = fumarate + L-arginine
